L-proline biosynthesis in Arcobacter caeni

Class: Amino-acid biosynthesis. Proteins placed by automatic annotation (unreviewed entries).

Sub-pathway: L-glutamate 5-semialdehyde from L-glutamate
Step 1 of 2: glutamate 5-kinase (EC 2.7.2.11). Genes: proB (B0174_04305, A0A363D2P2)
  L-glutamate + ATP = L-glutamyl 5-phosphate + ADP [RHEA:14877]
Step 2 of 2: glutamate-5-semialdehyde dehydrogenase (EC 1.2.1.41). Genes: proA (B0174_03625, A0A363D247)
  L-glutamate 5-semialdehyde + phosphate + NADP(+) = L-glutamyl 5-phosphate + NADPH + H(+) [RHEA:19541]

Sub-pathway: L-proline from L-glutamate 5-semialdehyde
Step 1 of 1: pyrroline-5-carboxylate reductase (EC 1.5.1.2). Genes: proC (B0174_07145, A0A363CYN6)
  L-proline + NADP(+) = (S)-1-pyrroline-5-carboxylate + NADPH + 2 H(+) [RHEA:14109]
  L-proline + NAD(+) = (S)-1-pyrroline-5-carboxylate + NADH + 2 H(+) [RHEA:14105]
